Pathway: Peroxisome - Phragmites australis (common reed)
KEGG pathway paua04146
Organism: Phragmites australis (common reed) (Eukaryotes > Plants > Monocots > Grass family)
Projected from a reference pathway through KEGG orthologs, so not all of it need apply to this organism.
Class: Cellular Processes > Transport and catabolism

## Interactions and regulation (reference wiring, genes placed by orthology)
  Key: -> activation, -| inhibition, => induced expression, =| repressed expression, --- binding, -+- dissociation, ..> indirect effect, -/- lost interaction, ... state change.
  133922350 [PEX7] is linked to 133895376 [PEX5] (relation type not given)

## Genes
  133884889: isocitrate dehydrogenase [NADP] [K00031; EC 1.1.1.42]
  133888509: isocitrate dehydrogenase [NADP]-like [K00031; EC 1.1.1.42]
  133906297: isocitrate dehydrogenase [NADP]-like [K00031; EC 1.1.1.42]
  133908392: cytosolic isocitrate dehydrogenase [NADP]-like isoform X1 [K00031; EC 1.1.1.42]
  133916956: cytosolic isocitrate dehydrogenase [NADP]-like [K00031; EC 1.1.1.42]
  133924554: isocitrate dehydrogenase [NADP]-like isoform X1 [K00031; EC 1.1.1.42]
  133915900: xanthine dehydrogenase isoform X1 [K00106; EC 1.17.1.4, 1.17.3.2]
  133883756: LOW QUALITY PROTEIN: acyl-coenzyme A oxidase 3, peroxisomal-like [K00232; EC 1.3.3.6]
  133885206: acyl-coenzyme A oxidase 4, peroxisomal-like [K00232; EC 1.3.3.6]
  133886768: acyl-coenzyme A oxidase 2, peroxisomal [K00232; EC 1.3.3.6]
  133887034: acyl-coenzyme A oxidase 4, peroxisomal-like [K00232; EC 1.3.3.6]
  133926072: peroxisomal acyl-coenzyme A oxidase 1-like [K00232; EC 1.3.3.6]
  133926781: acyl-coenzyme A oxidase 3, peroxisomal-like [K00232; EC 1.3.3.6]
  133928519: acyl-coenzyme A oxidase 4, peroxisomal-like isoform X1 [K00232; EC 1.3.3.6]
  133931044: peroxisomal acyl-coenzyme A oxidase 1-like [K00232; EC 1.3.3.6]
  133897899: probable sarcosine oxidase [K00306; EC 1.5.3.1, 1.5.3.7]
  133901183: probable sarcosine oxidase [K00306; EC 1.5.3.1, 1.5.3.7]
  133913132: phytanoyl-CoA dioxygenase 1-like [K00477; EC 1.14.11.18]
  133915623: phytanoyl-CoA dioxygenase 1 [K00477; EC 1.14.11.18]
  133899737: serine--glyoxylate aminotransferase [K00830; EC 2.6.1.44, 2.6.1.45, 2.6.1.51]
  133901791: mevalonate kinase-like isoform X1 [K00869; EC 2.7.1.36]
  133912557: mevalonate kinase-like [K00869; EC 2.7.1.36]
  133902146: uncharacterized protein LOC133902146 [K01578; EC 4.1.1.9]
  133900776: uncharacterized protein LOC133900776 [K01640; EC 4.1.3.4]
  133904668: uncharacterized protein LOC133904668 isoform X1 [K01640; EC 4.1.3.4]
  133906552: uncharacterized protein LOC133906552 [K01640; EC 4.1.3.4]
  133909783: uncharacterized protein LOC133909783 [K01640; EC 4.1.3.4]
  133884494: uncharacterized protein LOC133884494 [K01897; EC 6.2.1.3]
  133884797: long chain acyl-CoA synthetase 1-like [K01897; EC 6.2.1.3]
  133886574: long chain acyl-CoA synthetase 9, chloroplastic-like isoform X1 [K01897; EC 6.2.1.3]
  133886806: long chain acyl-CoA synthetase 6, peroxisomal-like isoform X1 [K01897; EC 6.2.1.3]
  133887368: probable CoA ligase CCL6 [K01897; EC 6.2.1.3]
  133902228: long chain acyl-CoA synthetase 8 [K01897; EC 6.2.1.3]
  133904390: long chain acyl-CoA synthetase 6, peroxisomal-like isoform X1 [K01897; EC 6.2.1.3]
  133904700: long chain acyl-CoA synthetase 9, chloroplastic-like [K01897; EC 6.2.1.3]
  133905449: long chain acyl-CoA synthetase 4-like [K01897; EC 6.2.1.3]
  133906464: long chain acyl-CoA synthetase 9, chloroplastic-like [K01897; EC 6.2.1.3]
  133908484: long chain acyl-CoA synthetase 4-like isoform X1 [K01897; EC 6.2.1.3]
  133913763: probable acyl-activating enzyme 16, chloroplastic [K01897; EC 6.2.1.3]
  133928353: long chain acyl-CoA synthetase 1-like [K01897; EC 6.2.1.3]
  133930828: long chain acyl-CoA synthetase 4-like [K01897; EC 6.2.1.3]
  133926206: nudix hydrolase 19, chloroplastic-like [K03426; EC 3.6.1.22]
  133911509: catalase isozyme C [K03781; EC 1.11.1.6]
  133916985: catalase isozyme C-like [K03781; EC 1.11.1.6]
  133918215: catalase isozyme 3 [K03781; EC 1.11.1.6]
  133927434: catalase isozyme 1-like [K03781; EC 1.11.1.6]
  133931212: catalase isozyme B [K03781; EC 1.11.1.6]
  133884454: superoxide dismutase [Mn] 3.4, mitochondrial [K04564; EC 1.15.1.1]
  133926119: superoxide dismutase [Fe] 1, chloroplastic-like isoform X1 [K04564; EC 1.15.1.1]
  133926220: superoxide dismutase [Fe] 2, chloroplastic-like [K04564; EC 1.15.1.1]
  133928684: superoxide dismutase [Mn] 3.1, mitochondrial-like [K04564; EC 1.15.1.1]
  133930882: superoxide dismutase [Fe] 2, chloroplastic-like [K04564; EC 1.15.1.1]
  133893282: superoxide dismutase [Cu-Zn] 2 [K04565; EC 1.15.1.1]
  133895343: superoxide dismutase [Cu-Zn], chloroplastic [K04565; EC 1.15.1.1]
  133898395: superoxide dismutase [Cu-Zn], chloroplastic-like [K04565; EC 1.15.1.1]
  133911921: superoxide dismutase [Cu-Zn] 2-like isoform X1 [K04565; EC 1.15.1.1]
  133912513: superoxide dismutase [Cu-Zn] 4AP [K04565; EC 1.15.1.1]
  133916106: superoxide dismutase [Cu-Zn] 4A-like [K04565; EC 1.15.1.1]
  133916629: superoxide dismutase [Cu-Zn] 2-like isoform X1 [K04565; EC 1.15.1.1]
  133884817: peroxisome biogenesis protein 2 [K06664; EC 2.3.2.27, 2.3.2.36]
  133903518: 3-ketoacyl-CoA thiolase 2, peroxisomal-like [K07513; EC 2.3.1.16]
  133907409: 3-ketoacyl-CoA thiolase 2, peroxisomal-like [K07513; EC 2.3.1.16]
  133920102: 3-ketoacyl-CoA thiolase 2, peroxisomal-like [K07513; EC 2.3.1.16]
  133920919: 3-ketoacyl-CoA thiolase 2, peroxisomal-like [K07513; EC 2.3.1.16]
  133897454: dehydrogenase/reductase SDR family member 4 [K11147; EC 1.1.-.-]
  133888593: glycolate oxidase 3-like [K11517; EC 1.1.3.15]
  133889294: glycolate oxidase 3-like isoform X1 [K11517; EC 1.1.3.15]
  133890450: uncharacterized protein LOC133890450 [K11517; EC 1.1.3.15]
  133890793: glycolate oxidase 5-like [K11517; EC 1.1.3.15]
  133892612: glycolate oxidase 5 [K11517; EC 1.1.3.15]
  133893533: peroxisomal (S)-2-hydroxy-acid oxidase GLO4 [K11517; EC 1.1.3.15]
  133913476: glycolate oxidase 1 [K11517; EC 1.1.3.15]
  133925023: glycolate oxidase 3 [K11517; EC 1.1.3.15]
  133888168: 2-hydroxyacyl-CoA lyase [K12261; EC 4.1.2.63]
  133909505: delta(3,5)-Delta(2,4)-dienoyl-CoA isomerase, peroxisomal-like [K12663; EC 5.3.3.21]
  133927697: delta(3,5)-Delta(2,4)-dienoyl-CoA isomerase, peroxisomal-like [K12663; EC 5.3.3.21]
  133888615: peroxisomal 2,4-dienoyl-CoA reductase [(3E)-enoyl-CoA-producing] [K13237; EC 1.3.1.124]
  133922782: peroxisome biogenesis protein 16-like [K13335]
  133897464: peroxisome biogenesis protein 3-1-like [K13336]
  133902195: peroxisome biogenesis protein 3-1-like [K13336]
  133924984: peroxin-6 [K13339; EC 3.6.4.-]
  133922350: peroxin-7 [K13341]
  133895376: peroxisome biogenesis protein 5-like isoform X1 [K13342]
  133913477: peroxisomal membrane protein 13-like [K13344]
  133903975: peroxisome biogenesis protein 12-like [K13345]
  133907606: peroxisome biogenesis protein 12-like [K13345]
  133890940: peroxisome biogenesis factor 10-like [K13346; EC 2.3.2.27]
  133890941: stress-response A/B barrel domain-containing protein UP3-like [K13346; EC 2.3.2.27]
  133893225: stress-response A/B barrel domain-containing protein UP3-like [K13346; EC 2.3.2.27]
  133904918: uncharacterized protein LOC133904918 [K13348]
  133919799: uncharacterized protein LOC133919799 [K13348]
  133884917: peroxisomal adenine nucleotide carrier 1-like [K13354]
  133912122: peroxisomal nicotinamide adenine dinucleotide carrier-like [K13354]
  133928825: peroxisomal adenine nucleotide carrier 1-like [K13354]
  133894725: fatty acyl-CoA reductase 1-like [K13356; EC 1.2.1.84]
  133896174: fatty acyl-CoA reductase 1-like [K13356; EC 1.2.1.84]
  133896650: fatty acyl-CoA reductase 1-like [K13356; EC 1.2.1.84]
  133898473: fatty acyl-CoA reductase 1-like [K13356; EC 1.2.1.84]
  133898474: fatty acyl-CoA reductase 1-like [K13356; EC 1.2.1.84]
  133899734: putative fatty acyl-CoA reductase 7 [K13356; EC 1.2.1.84]
  133901951: probable fatty acyl-CoA reductase 4 [K13356; EC 1.2.1.84]
  133902348: fatty acyl-CoA reductase 1-like isoform X1 [K13356; EC 1.2.1.84]
  133911673: fatty acyl-CoA reductase 2, chloroplastic-like [K13356; EC 1.2.1.84]
  133916845: fatty acyl-CoA reductase 2, chloroplastic-like [K13356; EC 1.2.1.84]
  133920551: fatty acyl-CoA reductase 2, chloroplastic-like [K13356; EC 1.2.1.84]
  133924039: alcohol-forming fatty acyl-CoA reductase-like isoform X1 [K13356; EC 1.2.1.84]
  133884670: ABC transporter D family member 1-like isoform X1 [K25819; EC 7.6.2.4]
  133909671: ABC transporter D family member 1-like [K25819; EC 7.6.2.4]
  133928257: ABC transporter D family member 1-like [K25819; EC 7.6.2.4]
  133929360: ABC transporter D family member 1-like [K25819; EC 7.6.2.4]
